A KEGG organism pathway
Organism: Dyadobacter pollutisoli (Prokaryotes > Bacteria > Bacteroidota > Dyadobacter)
Projected from a reference pathway through KEGG orthologs, so not all of it need apply to this organism.

[Reactions]
* L-Glutamate <=> Ammonia + 2-Oxoglutarate. L-Glutamate + NAD+ + H2O <=> 2-Oxoglutarate + Ammonia + NADH + H+ (R00243, EC 1.4.1.3). Catalysed by glutamate dehydrogenase (NAD(P)+): ON006_22750.
* L-Glutamate <=> Ammonia + 2-Oxoglutarate. L-Glutamate + NADP+ + H2O <=> 2-Oxoglutarate + Ammonia + NADPH + H+ (R00248, EC 1.4.1.13, 1.4.1.3). Catalysed by glutamate dehydrogenase (NAD(P)+): ON006_22750; glutamate synthase (NADPH) large chain: gltB (ON006_14825); glutamate synthase (NADPH) small chain: ON006_14830.
* L-Glutamine + 2-Oxoglutarate => L-Glutamate. 2 L-Glutamate + NADP+ <=> L-Glutamine + 2-Oxoglutarate + NADPH + H+ (R00114, EC 1.4.1.13). Catalysed by glutamate synthase (NADPH) large chain: gltB; glutamate synthase (NADPH) small chain: ON006_14830.
* L-Glutamate => L-Glutamine. ATP + L-Glutamate + Ammonia <=> ADP + Orthophosphate + L-Glutamine (R00253, EC 6.3.1.2). Catalysed by glutamine synthetase: ON006_08090, ON006_08100, ON006_30210.
* L-Glutamine => Ammonia + L-Glutamate. L-Glutamine + H2O <=> L-Glutamate + Ammonia (R00256, EC 6.3.5.5). Catalysed by carbamoyl-phosphate synthase large subunit: carB (ON006_16595); carbamoyl-phosphate synthase small subunit: carA (ON006_28515).
* L-Glutamine => Carbamoyl phosphate. 2 ATP + L-Glutamine + HCO3- + H2O <=> 2 ADP + Orthophosphate + L-Glutamate + Carbamoyl phosphate (R00575, EC 6.3.5.5). Catalysed by carbamoyl-phosphate synthase large subunit: carB; carbamoyl-phosphate synthase small subunit: carA.
* 2-Oxoglutaramate => 2-Oxoglutarate. 2-Oxoglutaramate + H2O <=> 2-Oxoglutarate + Ammonia (R00269, EC 3.5.1.3). Catalysed by omega-amidase: ON006_26540.
* L-Glutamine => D-Glucosamine 6-phosphate. L-Glutamine + D-Fructose 6-phosphate <=> L-Glutamate + D-Glucosamine 6-phosphate (R00768, EC 2.6.1.16). Catalysed by glutamine---fructose-6-phosphate transaminase (isomerizing): glmS (ON006_29430).
* L-Glutamine => 5-Phosphoribosylamine. 5-Phosphoribosylamine + Diphosphate + L-Glutamate <=> L-Glutamine + 5-Phospho-alpha-D-ribose 1-diphosphate + H2O (R01072, EC 2.4.2.14). Catalysed by amidophosphoribosyltransferase: ON006_26505.
* (S)-1-Pyrroline-5-carboxylate <=> L-Glutamate. (S)-1-Pyrroline-5-carboxylate + NAD+ + 2 H2O <=> L-Glutamate + NADH + H+ (R00707, EC 1.2.1.88). Catalysed by 1-pyrroline-5-carboxylate dehydrogenase: pruA (ON006_25105).
* (S)-1-Pyrroline-5-carboxylate <=> L-Glutamate. (S)-1-Pyrroline-5-carboxylate + NADP+ + 2 H2O <=> L-Glutamate + NADPH + H+ (R00708, EC 1.2.1.88). Catalysed by 1-pyrroline-5-carboxylate dehydrogenase: pruA.
* L-Alanine <=> Pyruvate. L-Alanine + 2-Oxoglutarate <=> Pyruvate + L-Glutamate (R00258, EC 2.6.1.2). Catalysed by alanine-synthesizing transaminase: ON006_31930.
* Pyruvate => L-Alanine. L-Alanine + NAD+ + H2O <=> Pyruvate + Ammonia + NADH + H+ (R00396, EC 1.4.1.1). Catalysed by alanine dehydrogenase: ald (ON006_06765), ON006_18765.
* 2-Oxosuccinamate => Oxaloacetate. 2-Oxosuccinamate + H2O <=> Oxaloacetate + Ammonia (R00348, EC 3.5.1.3). Catalysed by omega-amidase: ON006_26540.
* L-Aspartate <=> Oxaloacetate. L-Aspartate + 2-Oxoglutarate <=> Oxaloacetate + L-Glutamate (R00355, EC 2.6.1.1). Catalysed by aspartate aminotransferase: ON006_24620.
* L-Aspartate => Oxaloacetate. L-Aspartate + H2O + Oxygen <=> Oxaloacetate + Ammonia + Hydrogen peroxide (R00357, EC 1.4.3.16). Catalysed by L-aspartate oxidase: nadB (ON006_30560).
* L-Asparagine => L-Aspartate. L-Asparagine + H2O <=> L-Aspartate + Ammonia (R00485, EC 3.5.1.1). Catalysed by L-asparaginase: ON006_14850; L-asparaginase / beta-aspartyl-peptidase: ON006_06970.
* L-Aspartate <=> L-Asparagine. ATP + L-Aspartate + L-Glutamine + H2O <=> AMP + Diphosphate + L-Asparagine + L-Glutamate (R00578, EC 6.3.5.4). Catalysed by asparagine synthase (glutamine-hydrolysing): asnB (ON006_17770).
* L-Aspartate => N6-(1,2-Dicarboxyethyl)-AMP. GTP + IMP + L-Aspartate <=> GDP + Orthophosphate + N6-(1,2-Dicarboxyethyl)-AMP (R01135, EC 6.3.4.4). Catalysed by adenylosuccinate synthase: ON006_29535.
* N6-(1,2-Dicarboxyethyl)-AMP => Fumarate. N6-(1,2-Dicarboxyethyl)-AMP <=> Fumarate + AMP (R01083, EC 4.3.2.2). Catalysed by adenylosuccinate lyase: purB (ON006_24040).
* L-Aspartate => N-Carbamoyl-L-aspartate. Carbamoyl phosphate + L-Aspartate <=> Orthophosphate + N-Carbamoyl-L-aspartate (R01397, EC 2.1.3.2). Catalysed by aspartate carbamoyltransferase catalytic subunit: ON006_17590.
* L-Aspartate => N-(L-Arginino)succinate. ATP + L-Citrulline + L-Aspartate <=> AMP + Diphosphate + N-(L-Arginino)succinate (R01954, EC 6.3.4.5). Catalysed by argininosuccinate synthase: ON006_28775.
* N-(L-Arginino)succinate => Fumarate. N-(L-Arginino)succinate <=> Fumarate + L-Arginine (R01086, EC 4.3.2.1). Catalysed by argininosuccinate lyase: argH (ON006_27170).

Name of this pathway: Alanine, aspartate and glutamate metabolism - Dyadobacter pollutisoli
KEGG pathway dpf00250
Class: Metabolism > Amino acid metabolism
